Galactose metabolism in Rothia nasimurium

Class: Carbohydrate metabolism. Proteins placed by automatic annotation (unreviewed entries).

Member: UDP-glucose--hexose-1-phosphate uridylyltransferase (EC 2.7.7.12). Genes: A7979_05150 (A0A1Y1RN45), A7979_05230 (A0A1Y1RN57)
  alpha-D-galactose 1-phosphate + UDP-alpha-D-glucose = alpha-D-glucose 1-phosphate + UDP-alpha-D-galactose [RHEA:13989]
Member: UDP-glucose 4-epimerase (EC 5.1.3.2). Genes: A7979_08325 (A0A1Y1RLG9)
  UDP-alpha-D-glucose = UDP-alpha-D-galactose [RHEA:22168]
